Ether lipid metabolism - Mycobacterium paraterrae
KEGG pathway mpaa00565
Organism: Mycobacterium paraterrae (Prokaryotes > Bacteria > Actinomycetota > Mycobacterium)
Genes are placed on KEGG's reference pathway by orthology. The organism may not use every step.
Class: Metabolism > Lipid metabolism

[Reactions]
O-1-Alk-1-enyl-2-acyl-sn-glycero-3-phosphoethanolamine => 1-Alkenyl-2-acylglycerol. O-1-Alk-1-enyl-2-acyl-sn-glycero-3-phosphoethanolamine + H2O <=> 1-Alkenyl-2-acylglycerol + Ethanolamine phosphate (R07381, EC 3.1.4.3). Catalysed by phospholipase C: MKK62_23700.
Acylglycerone phosphate => O-Alkylglycerone phosphate. Acylglycerone phosphate + Long-chain alcohol <=> O-Alkylglycerone phosphate + Long-chain acid anion (R04311, EC 2.5.1.26). Catalysed by alkyldihydroxyacetonephosphate synthase: MKK62_10025.
